Methylglyoxal degradation in Bradyrhizobium neotropicale

Class: Secondary metabolite metabolism. Proteins placed by automatic annotation (unreviewed entries).

Sub-pathway: (R)-lactate from methylglyoxal
Step 2 of 2: hydroxyacylglutathione hydrolase (EC 3.1.2.6). Genes: gloB (AXW67_10595, A0A176Z9A5)
  an S-(2-hydroxyacyl)glutathione + H2O = a 2-hydroxy carboxylate + glutathione + H(+) [RHEA:21864]
